Fatty acid elongation - Rosa chinensis (China rose)
KEGG pathway rcn00062
Organism: Rosa chinensis (China rose) (Eukaryotes > Plants > Eudicots > Rose family)
The steps and any description are KEGG's general ones. This genome's genes are matched to them by orthology.
Class: Metabolism > Lipid metabolism

Reactions
* trans-2,3-Dehydroacyl-CoA => Acyl-CoA. Acyl-CoA + NADP+ <=> trans-2,3-Dehydroacyl-CoA + NADPH + H+ (R07162, EC 1.3.1.38). Catalysed by mitochondrial enoyl-[acyl-carrier protein] reductase / trans-2-enoyl-CoA reductase: 112165367.
* trans-Hex-2-enoyl-CoA => Hexanoyl-CoA. trans-Hex-2-enoyl-CoA + NADPH + H+ <=> Hexanoyl-CoA + NADP+ (R06985, EC 1.3.1.38). Catalysed by mitochondrial enoyl-[acyl-carrier protein] reductase / trans-2-enoyl-CoA reductase: 112165367.
* trans-Oct-2-enoyl-CoA => Octanoyl-CoA. Octanoyl-CoA + NADP+ <=> trans-Oct-2-enoyl-CoA + NADPH + H+ (R03776, EC 1.3.1.38). Catalysed by mitochondrial enoyl-[acyl-carrier protein] reductase / trans-2-enoyl-CoA reductase: 112165367.
* trans-Dec-2-enoyl-CoA => Decanoyl-CoA. Decanoyl-CoA + NADP+ <=> trans-Dec-2-enoyl-CoA + NADPH + H+ (R04753, EC 1.3.1.38). Catalysed by mitochondrial enoyl-[acyl-carrier protein] reductase / trans-2-enoyl-CoA reductase: 112165367.
* 2-trans-Dodecenoyl-CoA => Lauroyl-CoA. Lauroyl-CoA + NADP+ <=> 2-trans-Dodecenoyl-CoA + NADPH + H+ (R03856, EC 1.3.1.38). Catalysed by mitochondrial enoyl-[acyl-carrier protein] reductase / trans-2-enoyl-CoA reductase: 112165367.
* trans-Tetradec-2-enoyl-CoA => Tetradecanoyl-CoA. Tetradecanoyl-CoA + NADP+ <=> trans-Tetradec-2-enoyl-CoA + NADPH + H+ (R03989, EC 1.3.1.38). Catalysed by mitochondrial enoyl-[acyl-carrier protein] reductase / trans-2-enoyl-CoA reductase: 112165367.
* trans-Hexadec-2-enoyl-CoA => Palmitoyl-CoA. Palmitoyl-CoA + NADP+ <=> trans-Hexadec-2-enoyl-CoA + NADPH + H+ (R01278, EC 1.3.1.38). Catalysed by mitochondrial enoyl-[acyl-carrier protein] reductase / trans-2-enoyl-CoA reductase: 112165367.
* Palmitoyl-CoA => Hexadecanoic acid. Palmitoyl-CoA + H2O <=> CoA + Hexadecanoic acid (R01274, EC 3.1.2.2, 3.1.2.22). Catalysed by acyl-coenzyme A thioesterase 1/2/4: 112182258; palmitoyl-protein thioesterase: 112174044, 112175277.
* Malonyl-CoA + Very-long-chain acyl-CoA => Very-long-chain 3-oxoacyl-CoA. Very-long-chain acyl-CoA + Malonyl-CoA <=> Very-long-chain 3-oxoacyl-CoA + CO2 + CoA (R10825, EC 2.3.1.199). Catalysed by 3-ketoacyl-CoA synthase: 112168776, 112169542, 112169592, 112170275, 112171065, 112171233, 112171831, 112171863, 112174521, 112174779, 112180806, 112182122, 112184738, 112186018, 112186661, 112189629, 112198004, 112198227, 112201921.
* Very-long-chain 3-oxoacyl-CoA => Very-long-chain (3R)-3-hydroxyacyl-CoA. Very-long-chain (3R)-3-hydroxyacyl-CoA + NADP+ <=> Very-long-chain 3-oxoacyl-CoA + NADPH + H+ (R10826, EC 1.1.1.330). Catalysed by 17beta-estradiol 17-dehydrogenase / very-long-chain 3-oxoacyl-CoA reductase: 112195714, 112196301, 112196555, 112196616, 112197840, 112200172, 112200235, 112200261, 112200459.
* Very-long-chain (3R)-3-hydroxyacyl-CoA => Very-long-chain trans-2,3-dehydroacyl-CoA. Very-long-chain (3R)-3-hydroxyacyl-CoA <=> Very-long-chain trans-2,3-dehydroacyl-CoA + H2O (R10827, EC 4.2.1.134). Catalysed by very-long-chain (3R)-3-hydroxyacyl-CoA dehydratase: 112190403, 112202859.
* Very-long-chain trans-2,3-dehydroacyl-CoA => Long-chain acyl-CoA. Very-long-chain acyl-CoA + NADP+ <=> Very-long-chain trans-2,3-dehydroacyl-CoA + NADPH + H+ (R10828, EC 1.3.1.93). Catalysed by very-long-chain enoyl-CoA reductase: 112182703.
* Long-chain acyl-CoA => Long-chain fatty acid. Long-chain acyl-CoA + H2O <=> Long-chain fatty acid + CoA (R09450, EC 3.1.2.2). Catalysed by acyl-coenzyme A thioesterase 1/2/4: 112182258.

Modules complete in this genome
* Fatty acid elongation in endoplasmic reticulum (M00415)
